Arginine biosynthesis in Methanoculleus bourgensis

Genome GCF_900036045.1 (Euryarchaeota); 11 of 12 orthologous groups present.

- ArgA, N-acetylglutamate synthase (COG1246; EC 2.3.1.1): MAB1_RS00550 (WP_062261074.1, 279 aa), MAB1_RS01135 (WP_083531375.1, 322 aa), MAB1_RS04360 (WP_062262583.1, 145 aa)
- ArgJ, Glutamate N-acetyltransferase (ornithine transacetylase) (COG1364; EC 2.3.1.1;EC 2.3.1.35): MAB1_RS00435 (WP_014865977.1, 379 aa)
- ArgB, N-acetylglutamate kinase (COG0548; EC 2.7.2.8): MAB1_RS00440 (WP_062261036.1, 289 aa)
- ArgC, N-acetyl-gamma-glutamylphosphate reductase (COG0002; EC 1.2.1.38): MAB1_RS00425 (WP_014865975.1, 328 aa)
- ArgD, Acetylornithine aminotransferase (COG4992; EC 2.6.1.11;EC 2.6.1.17): MAB1_RS02435 (WP_062266378.1, 374 aa)
- ArgE, Acetylornithine deacetylase (COG0624; EC 3.5.1.16): MAB1_RS05905 (WP_062263244.1, 389 aa)
- CarA, Carbamoylphosphate synthase small subunit (COG0505; EC 6.3.5.5): MAB1_RS09830 (WP_062264825.1, 351 aa)
- CarB, Carbamoylphosphate synthase large subunit (COG0458; EC 6.3.5.5): MAB1_RS09835 (WP_062264827.1, 1055 aa)
- ArgF, Ornithine carbamoyltransferase (COG0078; EC 2.1.3.3): MAB1_RS09880 (WP_014867826.1, 309 aa)
- ArgG, Argininosuccinate synthase (COG0137; EC 6.3.4.5): MAB1_RS09860 (WP_062264836.1, 395 aa)
- ArgH, Argininosuccinate lyase (COG0165; EC 4.3.2.1): MAB1_RS04765 (WP_062262745.1, 492 aa)
Not found in this genome: ArgD (COG0160)
